L-lysine biosynthesis via DAP pathway in Halobacillus trueperi

Class: Amino-acid biosynthesis. Proteins placed by automatic annotation (unreviewed entries).

Sub-pathway: (S)-tetrahydrodipicolinate from L-aspartate
Step 1 of 4: aspartate kinase (EC 2.7.2.4). Genes: DYE48_08275 (A0A3E0J9F7), DYE48_03315 (A0A3E0JCL0), DYE48_01055 (A0A3E0JE15)
  L-aspartate + ATP = 4-phospho-L-aspartate + ADP [RHEA:23776]
Step 2 of 4: aspartate-semialdehyde dehydrogenase (EC 1.2.1.11). Genes: asd (DYE48_08270, A0A3D8VRE1)
  L-aspartate 4-semialdehyde + phosphate + NADP(+) = 4-phospho-L-aspartate + NADPH + H(+) [RHEA:24284]
Step 3 of 4: 4-hydroxy-tetrahydrodipicolinate synthase (EC 4.3.3.7). Genes: dapA (DYE48_08280, A0A3E0J9W6), dapA (DYE48_07305, A0A3E0JAV6)
  L-aspartate 4-semialdehyde + pyruvate = (2S,4S)-4-hydroxy-2,3,4,5-tetrahydrodipicolinate + H2O + H(+) [RHEA:34171]
Step 4 of 4: 4-hydroxy-tetrahydrodipicolinate reductase (EC 1.17.1.8). Genes: dapB (DYE48_09070, A0A3E0J9S9)
  (S)-2,3,4,5-tetrahydrodipicolinate + NADP(+) + H2O = (2S,4S)-4-hydroxy-2,3,4,5-tetrahydrodipicolinate + NADPH + H(+) [RHEA:35331]
  (S)-2,3,4,5-tetrahydrodipicolinate + NAD(+) + H2O = (2S,4S)-4-hydroxy-2,3,4,5-tetrahydrodipicolinate + NADH + H(+) [RHEA:35323]

Sub-pathway: LL-2,6-diaminopimelate from (S)-tetrahydrodipicolinate (acetylase route)
Step 1 of 3: tetrahydrodipicolinate N-acetyltransferase (EC 2.3.1.89). Genes: dapD (DYE48_02330, A0A3E0JEC2)
  (S)-2,3,4,5-tetrahydrodipicolinate + acetyl-CoA + H2O = L-2-acetamido-6-oxoheptanedioate + CoA [RHEA:13085]
Step 3 of 3: N-acetyldiaminopimelate deacetylase (EC 3.5.1.47). Genes: DYE48_02335 (A0A3E0JE63)
  N-acetyl-(2S,6S)-2,6-diaminopimelate + H2O = (2S,6S)-2,6-diaminopimelate + acetate [RHEA:20405]

Sub-pathway: LL-2,6-diaminopimelate from (S)-tetrahydrodipicolinate (succinylase route)
Step 3 of 3: succinyl-diaminopimelate desuccinylase (EC 3.5.1.18). Genes: DYE48_06220 (A0A3E0JBI5)
  N-succinyl-(2S,6S)-2,6-diaminopimelate + H2O = (2S,6S)-2,6-diaminopimelate + succinate [RHEA:22608]

Sub-pathway: DL-2,6-diaminopimelate from LL-2,6-diaminopimelate
Step 1 of 1: diaminopimelate epimerase (EC 5.1.1.7). Genes: dapF (DYE48_01570, A0A3E0JDW0)
  (2S,6S)-2,6-diaminopimelate = meso-2,6-diaminopimelate [RHEA:15393]

Sub-pathway: L-lysine from DL-2,6-diaminopimelate
Step 1 of 1: diaminopimelate decarboxylase (EC 4.1.1.20). Genes: lysA (DYE48_11385, A0A3E0J7N6)
  meso-2,6-diaminopimelate + H(+) = L-lysine + CO2 [RHEA:15101]
